L-lysine degradation via saccharopine pathway in Leptospira koniambonensis

Class: Amino-acid degradation. Proteins placed by automatic annotation (unreviewed entries).

Sub-pathway: glutaryl-CoA from L-lysine
Step 6 of 6: dihydrolipoyllysine-residue succinyltransferase (EC 2.3.1.61). Genes: odhB (EHQ52_12565, A0A4R9JA17)
  N(6)-[(R)-dihydrolipoyl]-L-lysyl-[protein] + succinyl-CoA = N(6)-[(R)-S(8)-succinyldihydrolipoyl]-L-lysyl-[protein] + CoA [RHEA:15213]
